Pyruvate fermentation in Paenibacillus solani

Class: Fermentation. Proteins placed by automatic annotation (unreviewed entries).

Sub-pathway: formate from pyruvate
Step 1 of 1: formate C-acetyltransferase (EC 2.3.1.54). Genes: AM231_05230 (A0A0M1P287)
  formate + acetyl-CoA = pyruvate + CoA [RHEA:11844]
